L-proline biosynthesis in Micromonospora violae

Class: Amino-acid biosynthesis. Proteins placed by automatic annotation (unreviewed entries).

Sub-pathway: L-glutamate 5-semialdehyde from L-glutamate
Step 1 of 2: glutamate 5-kinase (EC 2.7.2.11). Genes: proB (EV382_4500, A0A4Q7UIQ4)
  L-glutamate + ATP = L-glutamyl 5-phosphate + ADP [RHEA:14877]
Step 2 of 2: glutamate-5-semialdehyde dehydrogenase (EC 1.2.1.41). Genes: proA (EV382_4501, A0A4Q7UIT9)
  L-glutamate 5-semialdehyde + phosphate + NADP(+) = L-glutamyl 5-phosphate + NADPH + H(+) [RHEA:19541]

Sub-pathway: L-proline from L-glutamate 5-semialdehyde
Step 1 of 1: pyrroline-5-carboxylate reductase (EC 1.5.1.2). Genes: proC (EV382_3372, A0A4Q7UKJ7)
  L-proline + NAD(+) = (S)-1-pyrroline-5-carboxylate + NADH + 2 H(+) [RHEA:14105]
  L-proline + NADP(+) = (S)-1-pyrroline-5-carboxylate + NADPH + 2 H(+) [RHEA:14109]

Not placed at a step:
Other members. Genes: EV382_4096 (A0A4Q7UIV1)
